AGORA2 Clostridium baratii ERR1022470: Butanoate metabolism
Organism: Clostridium baratii ERR1022470
7 reactions and 3 genes.

- crotonoyl-CoA(4-) + proton + Nicotinamide adenine dinucleotide - reduced => Butanoyl-CoA + Nicotinamide adenine dinucleotide in the cytosol. acyl-CoA dehydrogenase (butanoyl-CoA), encoded by ERR1022470.contigs.RAST.CDS.1617.
- Acetate + Butanoyl-CoA => Acetyl-CoA + Butyrate in the cytosol. Butyryl-CoA:acetate CoA-transferase (EC 2.8.3.8), no gene assigned.
- ATP + Butyrate <=> ADP + Butanoyl phosphate in the cytosol. Butyrate kinase, reversible (EC 2.7.2.7), encoded by ERR1022470.contigs.RAST.CDS.1673.
- crotonoyl-CoA(4-) + Oxidized ferredoxin + 2 proton + 2 Nicotinamide adenine dinucleotide - reduced <=> Butanoyl-CoA + Reduced ferredoxin + 2 Nicotinamide adenine dinucleotide in the cytosol. Conversion of crotonoyl-CoA to butyryl-CoA by Bcd-Etf complex, no gene assigned.
- Reduced ferredoxin [cytosol] + Nicotinamide adenine dinucleotide [cytosol] <=> Oxidized ferredoxin [cytosol] + proton [extracellular space] + Nicotinamide adenine dinucleotide - reduced [cytosol]. Ferredoxin:NAD oxidoreductase, generating a proton motive force (EC 1.18.1.3), no gene assigned.
- Acetoacetyl-CoA + proton + Nicotinamide adenine dinucleotide phosphate - reduced => (S)-3-hydroxybutanoyl-CoA(4-) + Nicotinamide adenine dinucleotide phosphate in the cytosol. acetoacetyl-CoA reductase reversible, encoded by ERR1022470.contigs.RAST.CDS.1614.
- (S)-3-hydroxybutanoyl-CoA(4-) <=> (R)-3-hydroxybutanoyl-CoA(4-) in the cytosol. (S)-3-Hydroxybutanoyl-coa[c] 3-epimerase (EC 5.1.2.3), no gene assigned.